Tetrahydrofolate interconversion in Nocardioides caeni

Class: One-carbon metabolism. Proteins placed by automatic annotation (unreviewed entries).

Member: glycine hydroxymethyltransferase (EC 2.1.2.1). Genes: glyA (E9934_10660, A0A4V6T5X5)
  (6R)-5,10-methylene-5,6,7,8-tetrahydrofolate + glycine + H2O = (6S)-5,6,7,8-tetrahydrofolate + L-serine [RHEA:15481]
Member: methylenetetrahydrofolate reductase (NADH) (EC 1.5.1.54); methylenetetrahydrofolate reductase [NAD(P)H] (EC 1.5.1.20). Genes: metF (E9934_02655, A0A4S8NR07)
  (6S)-5-methyl-5,6,7,8-tetrahydrofolate + NAD(+) = (6R)-5,10-methylene-5,6,7,8-tetrahydrofolate + NADH + H(+) [RHEA:19821]
Member: methylenetetrahydrofolate dehydrogenase (NADP(+)) (EC 1.5.1.5); methenyltetrahydrofolate cyclohydrolase (EC 3.5.4.9). Genes: folD (E9934_13415, A0A4S8N7N6)
  (6R)-5,10-methylene-5,6,7,8-tetrahydrofolate + NADP(+) = (6R)-5,10-methenyltetrahydrofolate + NADPH [RHEA:22812]
  (6R)-5,10-methenyltetrahydrofolate + H2O = (6R)-10-formyltetrahydrofolate + H(+) [RHEA:23700]
